vernolate biosynthesis II

Organism: Nelumbo nucifera
Source: SacredlotusCyc enzyme list, placed on PMN pathways by enzyme name (computationally predicted pathway/genome database)

Identifier: PWY-7634
Synonyms: vernolic acid biosynthesis II
Pathway class: Vernolate Biosynthesis
Linked pathways: a [glycerolipid]-linoleate -> linoleate biosynthesis I (plants)
Expected taxonomic range: Viridiplantae
Expected taxonomic range: Viridiplantae
References: PMID 8267615, 8489257, 11842164, 9572738

Summary (from the reference record of this pathway):
General Background Vernolate (vernolic acid) is an unusual fatty acid with an 18-carbon chain that contains a cis double bond at position 9 and an epoxy group at positions 12-13. This unusual fatty acid is found in high concentration (from 60 up to 75%) in seed oils of several Asteraceae genera, including Stokesia, Vernonia, and Crepis [PMID 7033990], as well as certain Euphorbiaceae species such as Euphorbia lagascae and Bernardia pulchella. Small amount of vernolate and related epoxy fatty acids are also found in Avena sativa (white oat) [PMID 18707115]. Epoxy fatty acids are valuable products and are widely used as plastisizers. The ability of the epoxy group to crosslink makes vernolate-containing oils useful in adhesives and coating materials such as paint. It can also be used as a precursor of monomeric components of nylon-11 and nylon-12. Several types of enzymes have been reported to catalyze the synthesis of vernolate from linoleate. In Crepis palaestina a fatty acid desaturase-like enzyme is responsible for the epoxidation (see vernolate biosynthesis I) [PMID 9572738]. In the plant Euphorbia lagascae two different enzymes have been described - a peroxygenase that can epoxidize free linoleate to generate vernolate [PMID 8267615, 21784965] (see vernolate biosynthesis III), and a cytochrome P450 enzyme (this pathway). About This Pathway The cytochrome P450 has been reported to act on linoleate bound to phosphatidylcholine [PMID 8489257] as well as on free linoleate [PMID 8267615]. A cDNA encoding the enzyme, CYP726A1, was isolated from Euphorbia lagascae and heterologously expressed in yeast, confirming its proposed activity [PMID 11842164]. Its epoxygenase activity was demonstrated in an in vitro enzyme assay with the labeled substrate sn-1-palmitoyl-sn-2-[1[14C]linoleoyl-phosphatidylcholine. The epoxygenase activity was also demonstrated in an in vivo assay of the transgenic yeast cells when the growth medium was supplied with either linoleate or α-linolenate [PMID 11842164].

Reactions in order:
1. 1-palmitoyl-2-linoleoyl-phosphatidylcholine + a reduced [NADPH-hemoprotein reductase] + dioxygen => 1-palmitoyl-2-vernoloyl-phosphatidylcholine + an oxidized [NADPH-hemoprotein reductase] + H2O (EC 1.14.14.M33; RXN-11671)
   enzyme: linoleate epoxidase, encoded by LOC104610882, LOC104611544, LOC104611549, LOC104612469, LOC104590872, LOC104603900, LOC104596635, LOC104591307

Genes (8): LOC104610882, LOC104611544, LOC104611549, LOC104612469, LOC104590872, LOC104603900, LOC104596635, LOC104591307
